Haecon_GEMv0.2 (haecon-GEM): Glycosphingolipid biosynthesis-ganglio series
Organism: Haemonchus contortus
4 reactions and 4 genes.

- GA1 + H2O -> GA2 + galactose in the cytosol. MAR00819 (EC 3.2.1.23), encoded by V3C99_008085 and V3C99_017083.
- GA2 + H2O -> LacCer pool + N-acetylgalactosamine in the cytosol. MAR00821 (EC 3.2.1.52), encoded by V3C99_005822 or V3C99_014237.
- GM1 + H2O -> galactose + GM2 in the cytosol. MAR00830 (EC 3.2.1.23), encoded by V3C99_008085 and V3C99_017083.
- GM2 + H2O -> GM3 + N-acetylgalactosamine in the cytosol. MAR00828 (EC 3.2.1.52), encoded by V3C99_005822 or V3C99_014237.